Organism: Microbacterium aurantiacum. Proteins placed by automatic annotation (unreviewed entries).

Sub-pathway: (R)-pantoate from 3-methyl-2-oxobutanoate
Step 1 of 2: 3-methyl-2-oxobutanoate hydroxymethyltransferase (EC 2.1.2.11). Genes: panB (XI38_14135, A0A0M8MMF4)
  (6R)-5,10-methylene-5,6,7,8-tetrahydrofolate + 3-methyl-2-oxobutanoate + H2O = 2-dehydropantoate + (6S)-5,6,7,8-tetrahydrofolate [RHEA:11824]

Sub-pathway: (R)-pantothenate from (R)-pantoate and beta-alanine
Step 1 of 1: pantoate--beta-alanine ligase (AMP-forming) (EC 6.3.2.1). Genes: panC (XI38_14145, A0A0N0RR78)
  (R)-pantoate + beta-alanine + ATP = (R)-pantothenate + AMP + diphosphate + H(+) [RHEA:10912]

Pathway: (R)-pantothenate biosynthesis (cofactor biosynthesis) in Microbacterium aurantiacum.
